Organism: Dyella solisilvae. Proteins placed by automatic annotation (unreviewed entries).

Sub-pathway: L-homoserine from L-aspartate
Step 2 of 3: aspartate-semialdehyde dehydrogenase (EC 1.2.1.11). Genes: asd (DVT68_13970, A0A370K6A4)
  L-aspartate 4-semialdehyde + phosphate + NADP(+) = 4-phospho-L-aspartate + NADPH + H(+) [RHEA:24284]
Step 3 of 3: homoserine dehydrogenase (EC 1.1.1.3). Genes: DVT68_19390 (A0A370K3D8), DVT68_06185 (A0A370KCK3)
  L-homoserine + NAD(+) = L-aspartate 4-semialdehyde + NADH + H(+) [RHEA:15757]
  L-homoserine + NADP(+) = L-aspartate 4-semialdehyde + NADPH + H(+) [RHEA:15761]

Sub-pathway: L-methionine from L-homocysteine (MetH route)
Step 1 of 1: methionine synthase (EC 2.1.1.13). Genes: DVT68_02530 (A0A370KAQ4)
  (6S)-5-methyl-5,6,7,8-tetrahydrofolate + L-homocysteine = (6S)-5,6,7,8-tetrahydrofolate + L-methionine [RHEA:11172]

Not placed at a step:
Other members. Genes: DVT68_15140 (A0A370K4P7)

Pathway: L-methionine biosynthesis via de novo pathway (amino-acid biosynthesis) in Dyella solisilvae.
